Chorismate biosynthesis in Afipia carboxidovorans OM5

Class: Metabolic intermediate biosynthesis. Proteins placed by automatic annotation (unreviewed entries).

Sub-pathway: chorismate from D-erythrose 4-phosphate and phosphoenolpyruvate
Step 2 of 7: 3-dehydroquinate synthase (EC 4.2.3.4). Genes: aroB (OCA5_c04340, F8BV99)
  7-phospho-2-dehydro-3-deoxy-D-arabino-heptonate = 3-dehydroquinate + phosphate [RHEA:21968]
Step 5 of 7: shikimate kinase (EC 2.7.1.71). Genes: aroK (OCA5_c04330, B6JAB7)
  shikimate + ATP = 3-phosphoshikimate + ADP + H(+) [RHEA:13121]
